EMBL GEMs Anditalea andensis LY1: Threonine and Lysine Metabolism
Organism: Anditalea andensis LY1
12 reactions and 14 genes.
The model file names no subsystems; reactions are grouped by the subsystem or pathway that their identifiers have in BiGG, VMH, KEGG or MetaCyc, so a group may be only a fragment of its pathway.

reaction | equation | compartment | EC | gene rule | PMID
Aspartate kinase | L-Aspartate + ATP <-> 4-Phospho-L-aspartate + ADP | cytosol | 2.7.2.4 | WP_035071421.1 or WP_035074751.1 | -
Aspartate-semialdehyde dehydrogenase | L-Aspartate 4-semialdehyde + NADP+ + Phosphate <-> 4-Phospho-L-aspartate + H+ + NADPH | cytosol | 1.2.1.11 | WP_035075031.1 | -
L-allo-threonine dehydrogenase | L-Allo-threonine + NADP+ <-> L-2-Amino-3-oxobutanoate + H+ + NADPH | cytosol | 1.1.1.381 | WP_035074143.1 | -
Homoserine dehydrogenase (NADPH) | L-Homoserine + NADP+ <-> L-Aspartate 4-semialdehyde + H+ + NADPH | cytosol | 1.1.1.3 | WP_035071421.1 or WP_035072999.1 | -
Dihydrodipicolinate synthase | L-Aspartate 4-semialdehyde + Pyruvate -> 2,3-Dihydrodipicolinate + H+ + 2 H2O | cytosol | - | WP_035077104.1 | -
Dihydrodipicolinate reductase (NADPH) | 2,3-Dihydrodipicolinate + H+ + NADPH -> NADP+ + 2,3,4,5-Tetrahydrodipicolinate | cytosol | 1.3.1.26 | WP_035077295.1 | -
Tetrahydrodipicolinate succinylase | H2O + Succinyl-CoA + 2,3,4,5-Tetrahydrodipicolinate -> CoA + N-Succinyl-2-L-amino-6-oxoheptanedioate | cytosol | 2.3.1.117 | WP_035074175.1 or WP_035079331.1 | -
Succinyldiaminopimelate transaminase | 2-Oxoglutarate + N-Succinyl-LL-2,6-diaminoheptanedioate <-> L-Glutamate + N-Succinyl-2-L-amino-6-oxoheptanedioate | cytosol | 2.6.1.17 | WP_035071442.1 | -
Succinyl-diaminopimelate desuccinylase | H2O + N-Succinyl-LL-2,6-diaminoheptanedioate -> LL-2,6-Diaminoheptanedioate + Succinate | cytosol | 3.5.1.18 | WP_035070546.1 | -
Diaminopimelate epimerase | LL-2,6-Diaminoheptanedioate <-> Meso-2,6-Diaminoheptanedioate | cytosol | 5.1.1.7 | WP_035074907.1 | -
Diaminopimelate decarboxylase | Meso-2,6-Diaminoheptanedioate + H+ -> CO2 + L-Lysine | cytosol | 4.1.1.20 | WP_035074866.1 | -
Threonine synthase | H2O + O-Phospho-L-homoserine -> Phosphate + L-Threonine | cytosol | 4.2.3.1 | WP_035071415.1 | -

Genes: WP_035075031.1, WP_035071421.1, WP_035074751.1, WP_035074143.1, WP_035074866.1, WP_035074907.1, WP_035077295.1, WP_035077104.1, WP_035072999.1, WP_035070546.1, WP_035071442.1, WP_035074175.1, WP_035079331.1, WP_035071415.1